A KEGG organism pathway
Organism: Arabidopsis thaliana (thale cress) (Eukaryotes > Plants > Eudicots > Mustard family)

## Reaction sequence 1 (genes listed for only part of it)
1. Campesterol => 22alpha-Hydroxy-campesterol. Campesterol + Oxygen + [Reduced NADPH---hemoprotein reductase] <=> 22alpha-Hydroxy-campesterol + [Oxidized NADPH---hemoprotein reductase] + H2O (R07445, EC 1.14.14.178). Catalysed by steroid 22S-hydroxylase: DWF4 (AT3G50660); steroid 22S-hydroxylase: CYP724A1 (AT5G14400).
2. 22alpha-Hydroxy-campesterol => (22S)-22-Hydroxycampest-4-en-3-one. 22alpha-Hydroxy-campesterol + [Reduced NADPH---hemoprotein reductase] + Oxygen <=> (22S)-22-Hydroxycampest-4-en-3-one + [Oxidized NADPH---hemoprotein reductase] + 2 H2O (R07446, EC 1.14.19.79). Catalysed by 3beta,22alpha-dihydroxysteroid 3-dehydrogenase: CPD (AT5G05690).
3. (22S)-22-Hydroxycampest-4-en-3-one => 22alpha-Hydroxy-5alpha-campestan-3-one. (22S)-22-Hydroxycampest-4-en-3-one + NADPH + H+ <=> 22alpha-Hydroxy-5alpha-campestan-3-one + NADP+ (R07447, EC 1.3.1.22). Catalysed by steroid 5-alpha-reductase: DET2 (AT2G38050).
4. 22alpha-Hydroxy-5alpha-campestan-3-one => 3-Dehydro-6-deoxoteasterone. 22alpha-Hydroxy-5alpha-campestan-3-one + [Reduced NADPH---hemoprotein reductase] + Oxygen <=> 3-Dehydro-6-deoxoteasterone + [Oxidized NADPH---hemoprotein reductase] + H2O (R07791, EC 1.14.14.147). Catalysed by 3-epi-6-deoxocathasterone 23-monooxygenase: ROT3 (AT4G36380); 3-epi-6-deoxocathasterone 23-monooxygenase: CYP90D1 (AT3G13730).
5. 3-Dehydro-6-deoxoteasterone <=> 6-Deoxotyphasterol. Reaction R07473. No gene is listed for this step.
6. 6-Deoxotyphasterol => 6-Deoxocastasterone. Reaction R07474. No gene is listed for this step.
7. 6-Deoxocastasterone => 6alpha-Hydroxycastasterone. 6-Deoxocastasterone + Oxygen + [Reduced NADPH---hemoprotein reductase] <=> 6alpha-Hydroxycastasterone + H2O + [Oxidized NADPH---hemoprotein reductase] (R07450, EC 1.14.14.179). Catalysed by brassinosteroid 6-oxygenase: BR6OX1 (AT5G38970); brassinosteroid 6-oxygenase / brassinolide synthase: BR6OX2 (AT3G30180).
8. 6alpha-Hydroxycastasterone => Castasterone. 6alpha-Hydroxycastasterone + Oxygen + [Reduced NADPH---hemoprotein reductase] <=> Castasterone + 2 H2O + [Oxidized NADPH---hemoprotein reductase] (R07451, EC 1.14.14.179). Catalysed by brassinosteroid 6-oxygenase: BR6OX1; brassinosteroid 6-oxygenase / brassinolide synthase: BR6OX2.

## Further reactions
Campest-4-en-3-one => 5alpha-Campestan-3-one. Campest-4-en-3-one + NADPH + H+ <=> 5alpha-Campestan-3-one + NADP+ (R07429, EC 1.3.1.22). Catalysed by steroid 5-alpha-reductase: DET2.
5alpha-Campestan-3-one => 22alpha-Hydroxy-5alpha-campestan-3-one. 5alpha-Campestan-3-one + Oxygen + [Reduced NADPH---hemoprotein reductase] <=> 22alpha-Hydroxy-5alpha-campestan-3-one + [Oxidized NADPH---hemoprotein reductase] + H2O (R07453, EC 1.14.14.178). Catalysed by steroid 22S-hydroxylase: DWF4; steroid 22S-hydroxylase: CYP724A1.
6-Deoxocathasterone => 6-Deoxoteasterone. 6-Deoxocathasterone + Oxygen <=> 6-Deoxoteasterone + H2O (R07448, EC 1.14.-.-). Catalysed by 3-epi-6-deoxocathasterone 23-monooxygenase: ROT3; 3-epi-6-deoxocathasterone 23-monooxygenase: CYP90D1.
3-Dehydro-6-deoxoteasterone => 3-Dehydroteasterone. 3-Dehydro-6-deoxoteasterone + 2 Oxygen + 2 [Reduced NADPH---hemoprotein reductase] <=> 3-Dehydroteasterone + 3 H2O + 2 [Oxidized NADPH---hemoprotein reductase] (R07457, EC 1.14.14.179). Catalysed by brassinosteroid 6-oxygenase: BR6OX1; brassinosteroid 6-oxygenase / brassinolide synthase: BR6OX2.
Castasterone => Brassinolide. Castasterone + [Reduced NADPH---hemoprotein reductase] + Oxygen <=> Brassinolide + [Oxidized NADPH---hemoprotein reductase] + 2 H2O (R07471, EC 1.14.14.180). Catalysed by brassinosteroid 6-oxygenase / brassinolide synthase: BR6OX2.
Brassinolide <=> 26-Hydroxybrassinolide (R09762, EC 1.14.-.-). Catalysed by PHYB activation tagged suppressor 1: BAS1 (AT2G26710).
Castasterone <=> 26-Hydroxycastasterone (R09761, EC 1.14.-.-). Catalysed by PHYB activation tagged suppressor 1: BAS1.
Typhasterol => 7-Oxatyphasterol. Typhasterol + [Reduced NADPH---hemoprotein reductase] + Oxygen <=> 7-Oxatyphasterol + [Oxidized NADPH---hemoprotein reductase] + 2 H2O (R08841, EC 1.14.14.180). Catalysed by brassinosteroid 6-oxygenase / brassinolide synthase: BR6OX2.
6-Deoxoteasterone => Teasterone. 6-Deoxoteasterone + 2 Oxygen + 2 [Reduced NADPH---hemoprotein reductase] <=> Teasterone + 3 H2O + 2 [Oxidized NADPH---hemoprotein reductase] (R07455, EC 1.14.14.179). Catalysed by brassinosteroid 6-oxygenase: BR6OX1; brassinosteroid 6-oxygenase / brassinolide synthase: BR6OX2.
Teasterone => 7-Oxateasterone. Teasterone + [Reduced NADPH---hemoprotein reductase] + Oxygen <=> 7-Oxateasterone + [Oxidized NADPH---hemoprotein reductase] + 2 H2O (R08840, EC 1.14.14.180). Catalysed by brassinosteroid 6-oxygenase / brassinolide synthase: BR6OX2.
6-Deoxoteasterone <=> 3-Dehydro-6-deoxoteasterone. 6-Deoxoteasterone + [Reduced NADPH---hemoprotein reductase] + Oxygen <=> 3-Dehydro-6-deoxoteasterone + [Oxidized NADPH---hemoprotein reductase] + 2 H2O (R12965, EC 1.14.19.79). Catalysed by 3beta,22alpha-dihydroxysteroid 3-dehydrogenase: CPD.
3-epi-6-Deoxocathasterone => 6-Deoxotyphasterol. 3-epi-6-Deoxocathasterone + [Reduced NADPH---hemoprotein reductase] + Oxygen <=> 6-Deoxotyphasterol + [Oxidized NADPH---hemoprotein reductase] + H2O (R07792, EC 1.14.14.147). Catalysed by 3-epi-6-deoxocathasterone 23-monooxygenase: ROT3; 3-epi-6-deoxocathasterone 23-monooxygenase: CYP90D1.
6-Deoxotyphasterol => Typhasterol. 6-Deoxotyphasterol + 2 Oxygen + 2 [Reduced NADPH---hemoprotein reductase] <=> Typhasterol + 3 H2O + 2 [Oxidized NADPH---hemoprotein reductase] (R07458, EC 1.14.14.179). Catalysed by brassinosteroid 6-oxygenase: BR6OX1; brassinosteroid 6-oxygenase / brassinolide synthase: BR6OX2.
Campestanol => 6-Deoxocathasterone. Campestanol + Oxygen + [Reduced NADPH---hemoprotein reductase] <=> 6-Deoxocathasterone + [Oxidized NADPH---hemoprotein reductase] + H2O (R07454, EC 1.14.14.178). Catalysed by steroid 22S-hydroxylase: DWF4; steroid 22S-hydroxylase: CYP724A1.
6-Oxocampestanol => Cathasterone. 6-Oxocampestanol + Oxygen + NADPH <=> Cathasterone + NADP+ + H2O (R07430, EC 1.14.13.-). Catalysed by steroid 22S-hydroxylase: DWF4.
Cathasterone => Teasterone. Cathasterone + Oxygen + Reduced acceptor <=> Teasterone + H2O + Acceptor (R07431, EC 1.14.-.-). Catalysed by 3-epi-6-deoxocathasterone 23-monooxygenase: ROT3; 3-epi-6-deoxocathasterone 23-monooxygenase: CYP90D1.
Campest-4-en-3-one => (22S)-22-Hydroxycampest-4-en-3-one. Campest-4-en-3-one + Oxygen + [Reduced NADPH---hemoprotein reductase] <=> (22S)-22-Hydroxycampest-4-en-3-one + [Oxidized NADPH---hemoprotein reductase] + H2O (R07452, EC 1.14.14.178). Catalysed by steroid 22S-hydroxylase: DWF4; steroid 22S-hydroxylase: CYP724A1.
(22S)-22-Hydroxycampest-4-en-3-one => (22R,23R)-22,23-Dihydroxy-campest-4-en-3-one. (22S)-22-Hydroxycampest-4-en-3-one + [Reduced NADPH---hemoprotein reductase] + Oxygen <=> (22R,23R)-22,23-Dihydroxy-campest-4-en-3-one + [Oxidized NADPH---hemoprotein reductase] + H2O (R07787, EC 1.14.14.147). Catalysed by 3-epi-6-deoxocathasterone 23-monooxygenase: ROT3; 3-epi-6-deoxocathasterone 23-monooxygenase: CYP90D1.
22alpha-Hydroxy-campesterol => (22R,23R)-22,23-Dihydroxycampesterol. 22alpha-Hydroxy-campesterol + [Reduced NADPH---hemoprotein reductase] + Oxygen <=> (22R,23R)-22,23-Dihydroxycampesterol + [Oxidized NADPH---hemoprotein reductase] + H2O (R07786, EC 1.14.14.147). Catalysed by 3-epi-6-deoxocathasterone 23-monooxygenase: ROT3; 3-epi-6-deoxocathasterone 23-monooxygenase: CYP90D1.

## Compounds on the reference map, across all species
Campesterol; Brassinolide; Campest-4-en-3beta-ol; Campest-4-en-3-one; 5alpha-Campestan-3-one; Campestanol; 6alpha-Hydroxycampestanol; 6-Oxocampestanol; Cathasterone; Teasterone; 3-Dehydroteasterone; Typhasterol; Castasterone; 22alpha-Hydroxy-campesterol; (22S)-22-Hydroxycampest-4-en-3-one; 22alpha-Hydroxy-5alpha-campestan-3-one; 6-Deoxocathasterone; 6-Deoxoteasterone; 3-Dehydro-6-deoxoteasterone; 6-Deoxotyphasterol; 6-Deoxocastasterone; 6alpha-Hydroxycastasterone; 3-epi-6-Deoxocathasterone; (22R,23R)-22,23-Dihydroxycampesterol; (22R,23R)-22,23-Dihydroxy-campest-4-en-3-one; 7-Oxateasterone; 7-Oxatyphasterol; 26-Hydroxycastasterone; 26-Hydroxybrassinolide

The pathway described above: Brassinosteroid biosynthesis - Arabidopsis thaliana (thale cress)
KEGG pathway ath00905
Class: Metabolism > Metabolism of terpenoids and polyketides

Brassinosteroids are a group of plant steroid hormones that regulate growth and development. More than fifty naturally occurring brassinosteroids have been identified in a wide range of plant species. The most abundant and widely occurring brassinosteroids are C28 steroids, and among them brassinolide (BL) is the most biologically active. Plants have multiple pathways for biosynthesis of BL, which are derived from the steroid biosynthetic pathway. Two pathways from campestanol to castasterone (CS), C6 oxidation and the late-C6 oxidation pathways, operate in many plants. Another branching pathway, the early-C22 oxidation pathway, was demonstrated using a brassinosteroid-deficient mutant of Arabidopsis thaliana. Recently, a new shortcut pathway from campesterol to 6-deoxotyphasterol was demonstrated by a functional analysis of cytochrome P450 monooxygenases responsible for brassinosteroid biosynthesis. Thus, at least four pathways are involved in the biosynthesis of CS, and CS is further metabolized to BL by lactonization of the B ring.

## Related pathways
Steroid biosynthesis

## References
Koshiba K and Kamiya Y. [Atarasii Syokubutuhorumon no Kagaku] (In Japanese) Koudansya saientific:199-138 (2002)
Fukuda H et al. [Shinpan Syokubutuhorumon no Sigunarudentatu] (In Japanese) Syujyunsya:165-186 (2004)
Shimada Y et al. Organ-specific expression of brassinosteroid-biosynthetic genes and distribution of endogenous brassinosteroids in Arabidopsis. Plant Physiol 131:287-97 (2003) doi:10.1104/pp.013029
Choe and S. Brassinosteroid biosynthesis and inactivation. Physiol Plant 126:539-548 (2006) doi:10.1111/j.1399-3054.2006.00681.x
Ohnishi T et al. C-23 hydroxylation by Arabidopsis CYP90C1 and CYP90D1 reveals a novel shortcut in brassinosteroid biosynthesis. Plant Cell 18:3275-88 (2006) doi:10.1105/tpc.106.045443
Bishop GJ. Refining the plant steroid hormone biosynthesis pathway. Trends Plant Sci 12:377-80 (2007) doi:10.1016/j.tplants.2007.07.001
Nomura T et al. The last reaction producing brassinolide is catalyzed by cytochrome P-450s, CYP85A3 in tomato and CYP85A2 in Arabidopsis. J Biol Chem 280:17873-9 (2005) doi:10.1074/jbc.M414592200
Katsumata T et al. Arabidopsis CYP85A2 catalyzes lactonization reactions in the biosynthesis of 2-deoxy-7-oxalactone brassinosteroids. Biosci Biotechnol Biochem 72:2110-7 (2008) doi:10.1271/bbb.80192
Tanabe S et al. A novel cytochrome P450 is implicated in brassinosteroid biosynthesis via the characterization of a rice dwarf mutant, dwarf11, with reduced seed length. Plant Cell 17:776-90 (2005) doi:10.1105/tpc.104.024950
Hong Z et al. A rice brassinosteroid-deficient mutant, ebisu dwarf (d2), is caused by a loss of function of a new member of cytochrome P450. Plant Cell 15:2900-10 (2003) doi:10.1105/tpc.014712
